Chloroalkane and chloroalkene degradation - Ilyobacter polytropus
KEGG pathway ipo00625
Organism: Ilyobacter polytropus (Prokaryotes > Bacteria > Fusobacteriota > Ilyobacter)
Genes are placed on KEGG's reference pathway by orthology. The organism may not use every step.
Class: Metabolism > Xenobiotics biodegradation and metabolism

Reactions
- Chloroacetic acid => Glycolate. Chloroacetic acid + H2O <=> Glycolate + Hydrochloric acid (R05287, EC 3.8.1.2). Catalysed by 2-haloacid dehalogenase: Ilyop_2468.
- trans-3-Chloro-2-propene-1-ol => trans-3-Chloroallyl aldehyde. trans-3-Chloro-2-propene-1-ol + NAD+ <=> trans-3-Chloroallyl aldehyde + NADH + H+ (R05233, EC 1.1.1.1). Catalysed by acetaldehyde dehydrogenase / alcohol dehydrogenase: alcohol dehydrogenase AdhE (Ilyop_1230); alcohol dehydrogenase: Ilyop_0504.
- cis-3-Chloro-2-propene-1-ol => cis-3-Chloroallyl aldehyde. cis-3-Chloro-2-propene-1-ol + NAD+ <=> cis-3-Chloroallyl aldehyde + NADH + H+ (R05234, EC 1.1.1.1). Catalysed by acetaldehyde dehydrogenase / alcohol dehydrogenase: alcohol dehydrogenase AdhE; alcohol dehydrogenase: Ilyop_0504.
- Acetylene => Ethylene. Acetylene + Reduced ferredoxin + 2 H+ + ATP + H2O <=> Ethylene + Oxidized ferredoxin + ADP + Orthophosphate (R05496, EC 1.18.6.1). Catalysed by nitrogenase molybdenum-iron protein alpha chain: Ilyop_1407; nitrogenase iron protein NifH: Ilyop_1410; nitrogenase molybdenum-iron protein beta chain: Ilyop_1406.
